Thiamine diphosphate biosynthesis in Fonsecaea erecta

Class: Cofactor biosynthesis. Proteins placed by automatic annotation (unreviewed entries).

Sub-pathway: thiamine diphosphate from thiamine
Step 1 of 1: thiamine diphosphokinase (EC 2.7.6.2). Genes: AYL99_10419 (A0A178Z7M3)
  thiamine + ATP = thiamine diphosphate + AMP + H(+) [RHEA:11576]

Sub-pathway: thiamine phosphate from 4-amino-2-methyl-5-diphosphomethylpyrimidine and 4-methyl-5-(2-phosphoethyl)-thiazole
Step 1 of 1: thiamine phosphate synthase (EC 2.5.1.3); hydroxyethylthiazole kinase (EC 2.7.1.50). Genes: AYL99_11226 (A0A178Z4T9)
  2-(2-carboxy-4-methylthiazol-5-yl)ethyl phosphate + 4-amino-2-methyl-5-(diphosphooxymethyl)pyrimidine + 2 H(+) = thiamine phosphate + CO2 + diphosphate [RHEA:47848]
  4-methyl-5-(2-phosphooxyethyl)-thiazole + 4-amino-2-methyl-5-(diphosphooxymethyl)pyrimidine + H(+) = thiamine phosphate + diphosphate [RHEA:22328]
  2-[(2R,5Z)-2-carboxy-4-methylthiazol-5(2H)-ylidene]ethyl phosphate + 4-amino-2-methyl-5-(diphosphooxymethyl)pyrimidine + 2 H(+) = thiamine phosphate + CO2 + diphosphate [RHEA:47844]
  5-(2-hydroxyethyl)-4-methylthiazole + ATP = 4-methyl-5-(2-phosphooxyethyl)-thiazole + ADP + H(+) [RHEA:24212]
